Aminoacyl-tRNA biosynthesis in Ciona intestinalis
Subsystem of Path2Models BMID000000140496, a genome-scale metabolic model of Ciona intestinalis. It holds 24 reactions and 36 genes.
The model assigns no subsystems; reactions are grouped by the KEGG pathway of their KEGG reaction, so a group may be only a fragment of its pathway. Arrows are two-way because the pipeline did not curate directions.

reaction | equation | compartment | EC | gene rule | PMID
10-Formyltetrahydrofolate:L-methionyl-tRNA N-formyltransferase | (6S)-5,6,7,8-tetrahydrofolate + N-formylmethionyl-tRNA(fMet) <=> 10-formyltetrahydrofolate(2-) + Met-tRNA(Met) | intracellular | 2.1.2.9 | LOC100179457 | -
L-Methionine:tRNAMet ligase (AMP-forming) | H(+) + diphosphate(3-) + AMP + Met-tRNA(Met) <=> ATP + L-methionine zwitterion + tRNA(Met) | intracellular | 6.1.1.10 | 100179125 or LOC100182991 | -
L-glutamate:tRNA(Glu) ligase (AMP-forming) | ATP + L-glutamate + tRNA(Glu) <=> diphosphate(3-) + AMP + L-glutamyl-tRNA(Glu) | intracellular | 6.1.1.17, 6.1.1.24 | LOC100175114 or LOC100175226 | -
L-Isoleucine:tRNA(Ile) ligase (AMP-forming) | H(+) + diphosphate(3-) + AMP + L-isoleucyl-tRNA(Ile) <=> L-isoleucine zwitterion + ATP + tRNA(Ile) | intracellular | 6.1.1.5 | LOC100175441 or LOC100187404 | -
L-Asparagine:tRNA(Asn) ligase (AMP-forming) | H(+) + diphosphate(3-) + AMP + Asn-tRNA(Asn) <=> L-asparagine zwitterion + ATP + tRNA(Asn) | intracellular | 6.1.1.22 | LOC100179750 or 100184396 | -
L-Histidine:tRNA(His) ligase (AMP-forming) | H(+) + diphosphate(3-) + AMP + L-histidyl-tRNA(His) <=> L-histidine zwitterion + ATP + tRNA(His) | intracellular | 6.1.1.21 | LOC100185889 | -
L-Phenylalanine:tRNA(Ala) ligase (AMP-forming) | H(+) + diphosphate(3-) + AMP + L-phenylalanyl-tRNA(Phe) <=> ATP + tRNA(Phe) + L-phenylalanine | intracellular | 6.1.1.20 | zf(cchc)-15 or LOC100179100 or LOC100180735 | -
L-Arginine:tRNA(Arg) ligase (AMP-forming) | 2 H(+) + diphosphate(3-) + AMP + Arg-tRNA(Arg) <=> ATP + L-argininium(1+) + tRNA(Arg) | intracellular | 6.1.1.19 | LOC100177260 or LOC100186943 | -
L-Glutamine:tRNA(Gln) ligase (AMP-forming) | H(+) + diphosphate(3-) + AMP + Gln-tRNA(Gln) <=> ATP + L-glutamine zwitterion + tRNA(Gln) | intracellular | 6.1.1.18 | LOC100185430 | -
L-Cysteine:tRNA(Cys) ligase (AMP-forming) | H(+) + ATP + L-cysteine zwitterion + tRNA(Cys) <=> diphosphate(3-) + AMP + L-cysteinyl-tRNA(Cys) | intracellular | 6.1.1.16 | LOC100180063 or LOC100180961 | -
glycine:tRNA(Gly) ligase (AMP-forming) | H(+) + diphosphate(3-) + AMP + glycyl-tRNA(Gly) <=> glycine + ATP + tRNA(Gly) | intracellular | 6.1.1.14 | LOC100185799 | -
L-Aspartate:tRNA(Asp) ligase (AMP-forming) | ATP + L-aspartate(1-) + tRNA(Asp) <=> diphosphate(3-) + AMP + L-aspartyl-tRNA(Asn) | intracellular | 6.1.1.12, 6.1.1.23 | LOC100186203 or LOC100187179 | -
L-Serine:tRNA(Ser) ligase (AMP-forming) | H(+) + diphosphate(3-) + AMP + L-seryl-tRNA(Ser) <=> ATP + L-serine + tRNA(Ser) | intracellular | 6.1.1.11 | LOC100181514 or LOC100183239 | -
L-serine:tRNASec ligase (AMP-forming) | H(+) + ATP + L-serine + tRNA(Sec) <=> diphosphate(3-) + AMP + L-seryl-tRNA(Sec) | intracellular | 6.1.1.11 | LOC100181514 or LOC100183239 | -
L-Valine:tRNAVal ligase (AMP-forming) | H(+) + diphosphate(3-) + AMP + L-valyl-tRNA(Val) <=> L-valine zwitterion + ATP + tRNA(Val) | intracellular | 6.1.1.9 | LOC100176170 | -
L-Alanine:tRNA(Ala) ligase (AMP-forming) | H(+) + diphosphate(3-) + AMP + Ala-tRNA(Ala) <=> ATP + L-alanine zwitterion + tRNA(Ala) | intracellular | 6.1.1.7 | LOC100185883 | -
L-Lysine:tRNALys ligase (AMP-forming) | H(+) + ATP + L-lysinium(1+) + MNXM95609 <=> diphosphate(3-) + AMP + L-lysyl-tRNA(Lys) | intracellular | 6.1.1.6 | LOC100185662 | -
L-Leucine:tRNA(Leu) ligase (AMP-forming) | H(+) + diphosphate(3-) + AMP + Leu-tRNA(Leu) <=> L-leucine zwitterion + ATP + tRNA(Leu) | intracellular | 6.1.1.4 | LOC100179230 or LOC100184323 | -
L-Threonine:tRNA(Thr) ligase (AMP-forming) | H(+) + diphosphate(3-) + AMP + L-threonyl-tRNA(Thr) <=> L-threonine zwitterion + ATP + tRNA(Thr) | intracellular | 6.1.1.3 | LOC100178842 | -
L-Tryptophan -tRNA(Trp) ligase (AMP-forming) | H(+) + diphosphate(3-) + AMP + L-tryptophyl-tRNA(Trp) <=> ATP + tRNA(Trp) + L-tryptophan zwitterion | intracellular | 6.1.1.2 | LOC100175684 or LOC100180832 or LOC100175684 | -
L-Tyrosine:tRNA(Tyr) ligase (AMP-forming) | H(+) + diphosphate(3-) + AMP + L-tyrosyl-tRNA(Tyr) <=> ATP + L-tyrosine zwitterion + tRNA(Tyr) | intracellular | 6.1.1.1 | LOC100178583 or LOC100185279 | -
L-proline:tRNA(Pro) ligase (AMP-forming) | H(+) + diphosphate(3-) + AMP + L-prolyl-tRNA(Pro) <=> L-proline + ATP + tRNA(Pro) | intracellular | 6.1.1.15 | LOC100175114 or 100177128 | -
L-seryl-tRNA(Sec) kinase | ATP + L-seryl-tRNA(Sec) <=> O-Phosphoseryl-tRNA(Sec) + ADP | intracellular | 2.7.1.164 | LOC100177473 | -
selenophosphate:O-phospho-L-seryl-tRNA(Sec) selenium transferase | selenophosphate + H2O + O-Phosphoseryl-tRNA(Sec) <=> 2 phosphate + L-selenocysteinyl-tRNA(Sec) | intracellular | 2.9.1.2 | LOC100178161 | -